3-dehydroquinate biosynthesis I

Organism: Prunus avium
Source: SweetcherryCyc enzyme list, placed on PMN pathways by enzyme name (computationally predicted pathway/genome database)

Identifier: PWY-6164
Pathway class: 3-Dehydroquinate Biosynthesis
Part of: chorismate biosynthesis I
Linked pathways: D-erythrose 4-phosphate -> pentose phosphate pathway (non-oxidative branch); 3-dehydroquinate -> chorismate biosynthesis from 3-dehydroquinate; phosphoenolpyruvate -> Glycolysis
Evidence in the reference record: experimental

Summary (from the reference record of this pathway):
Chorismate is an intermediate in the synthesis of three amino acids: L-phenylalanine, L-tyrosine and L-tryptophan. In addition it is a precursor of folic acid, ubiquinone, menaquinone, and enterochelin [PMID 4200844]. Chorismate is synthesized from 3-dehydroquinate, which can be synthesized in different pathways in different organisms. In this pathway, which describes 3-dehydroquinate biosynthesis in bacteria, it is synthesized from the common central metabolism intermediate D-erythrose 4-phosphate in two steps. The pathway describes the first part of the shikimate pathway (see chorismate biosynthesis I), and is found in prokaryotes (mostly bacteria) and several eukaryotes, including ascomycete fungi, apicomplexans, plants and algae [PMID 16963634]. In Escherichia coli, the first reaction in the pathway is catalyzed by three separate enzymes, each of which is subject to feedback inhibition by one of the three amino acids that are synthesized from chorismate - L-phenylalanine, L-tyrosine and L-tryptophan. The enzyme subject to regulation by tryptophan (encoded by aroH) cannot be inhibited more than 60 percent, ensuring that sufficient enzymatic activity is present to permit synthesis of the other four metabolites synthesized from chorismate even in the presence of all three amino acids.

Reaction steps:
1. phosphoenolpyruvate + D-erythrose 4-phosphate + H2O => 3-deoxy-D-arabino-heptulosonate 7-phosphate + phosphate (EC 2.5.1.54; DAHPSYN-RXN)
   enzyme: 3-deoxy-7-phosphoheptulonate synthase, encoded by PAV_SC0006673.1_G020.1.MK, PAV_SC0000767.1_G120.1.MK, PAV_SC0000257.1_G100.1.MK, PAV_SC0000549.1_G190.1.MK
2. 3-deoxy-D-arabino-heptulosonate 7-phosphate => 3-dehydroquinate + phosphate (EC 4.2.3.4; 3-DEHYDROQUINATE-SYNTHASE-RXN)
   enzyme: 3-dehydroquinate synthase, encoded by PAV_SC0000044.1_G250.1.MK

Genes (5): PAV_SC0006673.1_G020.1.MK, PAV_SC0000767.1_G120.1.MK, PAV_SC0000257.1_G100.1.MK, PAV_SC0000549.1_G190.1.MK, PAV_SC0000044.1_G250.1.MK
